MapMan bin: Multi-process regulation > PEB protein-dependent signalling
Species: Allium sativum
Database: MapMan bin assignment (PLAZA 5.0)
Identifier: 27.8
Parent bin: Multi-process regulation
Child terms with annotated genes: Multi-process regulation > PEB protein-dependent signalling > regulatory protein (PEBP) (22)

Multi-process regulation > PEB protein-dependent signalling > regulatory protein (PEBP) (22):
- Asa0G01615
- Asa0G05138
- Asa2G02821
- Asa2G04443
- Asa2G04445
- Asa4G03276
- Asa4G04758
- Asa5G01472
- Asa5G02970
- Asa5G02971
- Asa5G02972
- Asa6G00188
- Asa6G00732
- Asa6G01063
- Asa6G04367
- Asa6G06199
- Asa6G06200
- Asa7G06383
- Asa7G06386
- Asa8G01025
- Asa8G01036
- Asa8G04470
